Streptomycin biosynthesis - Chryseobacterium scophthalmum
KEGG pathway csco00521
Organism: Chryseobacterium scophthalmum (Prokaryotes > Bacteria > Bacteroidota > Chryseobacterium)
Projected from a reference pathway through KEGG orthologs, so not all of it need apply to this organism.
Only part of this genome's gene assignments is listed here.
Class: Metabolism > Biosynthesis of other secondary metabolites

Streptomycin is an aminocyclitol-aminoglycoside antibiotic produced by Streptomyces griseus. Streptomycin consists of aminocyclitol (streptidine), 6-deoxyhexose (streptose), and N-methyl-L-glucosamine moieties, which are formed by independent biosynthetic pathways. All of the moieties are derived from D-glucose. The streptidine moiety is synthesized via myo-inositol, which is then oxidized at C-1 and transaminated to give scyllo-inosamine. After phosphorylation, the compound is transamidinated by arginine. The same procedure is repeated at the C-3 position. The streptose moiety is made from D-glucose via a dTDP-glucose pathway. The exact biosynthetic route for the N-methyl-L-glucosamine moiety is unknown, though the biosynthetic gene cluster have been proposed.

## dTDP-L-Rha biosynthesis, Glc-1P => dTDP-L-Rha (module M00793, complete in this genome)
Step 1: D-Glucose 1-phosphate => dTDP-glucose. dTTP + D-Glucose 1-phosphate <=> Diphosphate + dTDP-glucose (R02328, EC 2.7.7.24). Catalysed by glucose-1-phosphate thymidylyltransferase: ACLB9Y_15440, rfbA (ACLB9Y_16325).
Step 2: dTDP-glucose => dTDP-4-oxo-6-deoxy-D-glucose. dTDP-glucose <=> dTDP-4-oxo-6-deoxy-D-glucose + H2O (R06513, EC 4.2.1.46). Catalysed by dTDP-glucose 4,6-dehydratase: rfbB (ACLB9Y_16320).
Step 3: dTDP-4-oxo-6-deoxy-D-glucose <=> dTDP-4-dehydro-beta-L-rhamnose (R06514, EC 5.1.3.13). Catalysed by dTDP-4-dehydrorhamnose 3,5-epimerase: rfbC (ACLB9Y_03680).
Step 4: dTDP-4-dehydro-beta-L-rhamnose => dTDP-L-rhamnose. dTDP-L-rhamnose + NADP+ <=> dTDP-4-dehydro-beta-L-rhamnose + NADPH + H+ (R02777, EC 1.1.1.133). Catalysed by dTDP-4-dehydrorhamnose reductase: rfbD (ACLB9Y_19630).

## Further reactions
  D-Glucose 1-phosphate <=> D-Glucose 6-phosphate (R08639, EC 5.4.2.2). Catalysed by phosphoglucomutase: ACLB9Y_07215.
  D-Glucose => D-Glucose 6-phosphate. ATP + D-Glucose <=> ADP + D-Glucose 6-phosphate (R00299, EC 2.7.1.2). Catalysed by glucokinase: ACLB9Y_11870; glucokinase: ACLB9Y_18595.

## Modules complete in this genome
  dTDP-L-Rha biosynthesis, Glc-1P => dTDP-L-Rha (M00793)
